Organism: Homo sapiens
Modification: phosphorylation
Evidence: text mining, prediction, high-throughput screens or automatic expansion of pathway diagrams; not curated as such by hand; the effect may be indirect

Proteins and sites reported downstream:
BRAF: Thr373 [NCI-PID; PMID 12917261, 1386920]; Ser579 [NCI-PID; PMID 14970219, 16135787, 17563371, 18567582, 8073291]; Thr599 [NCI-PID; PMID 12932319, 15710605, 19541618, 19933846, 8601312]; Ser602 [NCI-PID; PMID 12932319, 15710605, 19541618, 19933846, 8601312]
CEBPB: Ser223 [REACH]
MAPK1: Thr185 [BEL-Large-Corpus; PMID 17922028]
MAPK3: Thr202 [BEL-Large-Corpus; PMID 17922028]
RAF1: Ser259 [NCI-PID; PMID 10205168, 12932319, 19541618, 19595761, 19933846, 7760835, 8601312]; Thr268 [NCI-PID; PMID 10531446, 11032808, 11136732, 12750173, 12917261, 1386920, 1639773, 1708096, 1996324, 8805624]; Thr269 [NCI-PID; PMID 11134016, 11136732, 11948414, 12750173, 16093354, 18775988, 19595761, 1990291, 8180183, 8332195, 8503013, 9665134]; Ser338 [NCI-PID; PMID 10205168, 11134016, 11948414, 12932319, 16093354, 17569879, 18775988, 19541618, 19595761, 1990291, 19933846, 7760835, 8180183, 8332195, 8503013, 8601312, 9665134]; Ser471 [NCI-PID; PMID 11134016, 16093354, 18775988, 19595761, 1990291, 8180183, 8332195, 8503013, 9665134]; Thr491 [NCI-PID; PMID 10205168, 12932319, 19541618, 19595761, 19933846, 7760835, 8601312]; Ser494 [NCI-PID; PMID 10205168, 12932319, 19541618, 19595761, 19933846, 7760835, 8601312]; Ser621 [NCI-PID; PMID 10205168, 11032808, 12917261, 1386920, 1639773, 1708096, 1996324, 8340422, 8805624]
RPS6: Ser235 [BEL-Large-Corpus; PMID 17922028]
SDC2: Tyr179 [NCI-PID; PMID 15752734, 16997272]
STAT3: Ser727 [REACH, RLIMS-P, Sparser; PMID 19182994, 24312439]

Upstream protein: HRAS
Protein name: GTPase HRas